Phosphatidylglycerol biosynthesis in Nitrosomonas stercoris

Class: Phospholipid metabolism. Proteins placed by automatic annotation (unreviewed entries).

Sub-pathway: phosphatidylglycerol from CDP-diacylglycerol
Step 2 of 2: phosphatidylglycerophosphatase (EC 3.1.3.27). Genes: Nstercoris_01170 (A0A4Y1YMH4)
  a 1,2-diacyl-sn-glycero-3-phospho-(1'-sn-glycero-3'-phosphate) + H2O = a 1,2-diacyl-sn-glycero-3-phospho-(1'-sn-glycerol) + phosphate [RHEA:33751]
